Organism: Candidatus Syntrophocurvum alkaliphilum. Proteins placed by automatic annotation (unreviewed entries).

Sub-pathway: acetyl-CoA from acetate
Step 1 of 2: acetate kinase (EC 2.7.2.1). Genes: ackA (SYNTR_0490, A0A6I6D7S3)
  acetate + ATP = acetyl phosphate + ADP [RHEA:11352]

Pathway: acetyl-CoA biosynthesis (metabolic intermediate biosynthesis) in Candidatus Syntrophocurvum alkaliphilum.
